A KEGG organism pathway
Organism: Segniliparus rotundus (Prokaryotes > Bacteria > Actinomycetota > Segniliparus)
Derived from the reference map by orthology, which does not show that the pathway is active here.

[Genes]
  Srot_0990: D-alanine/D-alanine ligase [K01921; EC 6.3.2.4]
  Srot_0353: alanine racemase [K01775; EC 5.1.1.1]
  Srot_2586: UDP-N-acetylmuramoylalanyl-D-glutamyl-2,6-diamin opimelate/D-alanyl-D-alanyl ligase [K01929; EC 6.3.2.10]
  Srot_2585: phospho-N-acetylmuramoyl-pentapeptide-transferas e [K01000; EC 2.7.8.13]
  Srot_2582: UDP-N-acetylglucosamine--N-acetylmuramyl-(pentapeptide) pyrophosphoryl-undecaprenol N-acetylglucosamine transferase [K02563; EC 2.4.1.227]

This pathway is Vancomycin resistance - Segniliparus rotundus.
KEGG pathway srt01502
Class: Human Diseases > Drug resistance: antimicrobial
